Organism: Daucus carota
Source: MapMan bin assignment (PLAZA 5.0)

Genes assigned to this bin (2):
- DCAR_005761
- DCAR_001358

MapMan bin: Protein biosynthesis > organelle machinery > mitochondrial ribosome > large ribosomal subunit proteome > component mtRPL17
Identifier: 17.7.1.1.16
Parent bin: Protein biosynthesis > organelle machinery > mitochondrial ribosome > large ribosomal subunit proteome
